Organism: Rheinheimera pacifica. Proteins placed by automatic annotation (unreviewed entries).

Member: enoyl-CoA hydratase (EC 4.2.1.17); 3-hydroxyacyl-CoA dehydrogenase (EC 1.1.1.35); 3-hydroxybutyryl-CoA epimerase (EC 5.1.2.3). Genes: fadJ (SAMN05660691_00960, A0A1H6KJ68)
  a (3S)-3-hydroxyacyl-CoA = a (2E)-enoyl-CoA + H2O [RHEA:16105]
  a (3S)-3-hydroxyacyl-CoA + NAD(+) = a 3-oxoacyl-CoA + NADH + H(+) [RHEA:22432]
  a 4-saturated-(3S)-3-hydroxyacyl-CoA = a (3E)-enoyl-CoA + H2O [RHEA:20724]
  (3S)-3-hydroxybutanoyl-CoA = (3R)-3-hydroxybutanoyl-CoA [RHEA:21760]
Member: enoyl-CoA hydratase (EC 4.2.1.17); 3-hydroxyacyl-CoA dehydrogenase (EC 1.1.1.35); 3-hydroxybutyryl-CoA epimerase (EC 5.1.2.3); Delta(3)-Delta(2)-enoyl-CoA isomerase (EC 5.3.3.8). Genes: fadB (SAMN05660691_03910, A0A1H6NG20)
  a (3S)-3-hydroxyacyl-CoA = a (2E)-enoyl-CoA + H2O [RHEA:16105]
  a (3S)-3-hydroxyacyl-CoA + NAD(+) = a 3-oxoacyl-CoA + NADH + H(+) [RHEA:22432]
  a 4-saturated-(3S)-3-hydroxyacyl-CoA = a (3E)-enoyl-CoA + H2O [RHEA:20724]
  (3S)-3-hydroxybutanoyl-CoA = (3R)-3-hydroxybutanoyl-CoA [RHEA:21760]
  a (3E)-enoyl-CoA = a 4-saturated (2E)-enoyl-CoA [RHEA:45228]
  a (3Z)-enoyl-CoA = a 4-saturated (2E)-enoyl-CoA [RHEA:45900]
Member: long-chain-acyl-CoA dehydrogenase (EC 1.3.8.8); medium-chain acyl-CoA dehydrogenase (EC 1.3.8.7). Genes: SAMN05660691_01022 (A0A1H6KB16), SAMN05660691_02991 (A0A1H6N068)
  a long-chain 2,3-saturated fatty acyl-CoA + oxidized [electron-transfer flavoprotein] + H(+) = a long-chain (2E)-enoyl-CoA + reduced [electron-transfer flavoprotein] [RHEA:17721]
  a medium-chain 2,3-saturated fatty acyl-CoA + oxidized [electron-transfer flavoprotein] + H(+) = a medium-chain (2E)-enoyl-CoA + reduced [electron-transfer flavoprotein] [RHEA:14477]
Member: acetyl-CoA C-acyltransferase (EC 2.3.1.16). Genes: fadI (SAMN05660691_00961, A0A1H6KEA1), fadA (SAMN05660691_03909, A0A1H6NGX4)
  an acyl-CoA + acetyl-CoA = a 3-oxoacyl-CoA + CoA [RHEA:21564]

Pathway: fatty acid beta-oxidation (lipid metabolism) in Rheinheimera pacifica.
